# Pantothenate and CoA biosynthesis - Novilysobacter luteus
KEGG pathway llz00770
Organism: Novilysobacter luteus (Prokaryotes > Bacteria > other Gammaproteobacteria > Novilysobacter)
Derived from the reference map by orthology, which does not show that the pathway is active here.
Class: Metabolism > Metabolism of cofactors and vitamins

Coenzyme A biosynthesis, pantothenate => CoA (module M00120, complete in this genome):
(1) Pantothenate => D-4'-Phosphopantothenate. ATP + Pantothenate <=> ADP + D-4'-Phosphopantothenate (R03018, EC 2.7.1.33). Catalysed by type III pantothenate kinase: coaX (LYB30171_02363).
(2) D-4'-Phosphopantothenate => (R)-4'-Phosphopantothenoyl-L-cysteine. CTP + D-4'-Phosphopantothenate + L-Cysteine <=> CMP + Diphosphate + (R)-4'-Phosphopantothenoyl-L-cysteine (R04231, EC 6.3.2.5). Catalysed by phosphopantothenoylcysteine decarboxylase / phosphopantothenate---cysteine ligase: coaBC_1 (LYB30171_02476).
(3) (R)-4'-Phosphopantothenoyl-L-cysteine => Pantetheine 4'-phosphate. (R)-4'-Phosphopantothenoyl-L-cysteine <=> Pantetheine 4'-phosphate + CO2 (R03269, EC 4.1.1.36). Catalysed by phosphopantothenoylcysteine decarboxylase / phosphopantothenate---cysteine ligase: coaBC_1.
(4) Pantetheine 4'-phosphate <=> Dephospho-CoA. ATP + Pantetheine 4'-phosphate <=> Diphosphate + Dephospho-CoA (R03035, EC 2.7.7.3). Catalysed by pantetheine-phosphate adenylyltransferase: coaD (LYB30171_00927).
(5) Dephospho-CoA => CoA. ATP + Dephospho-CoA <=> ADP + CoA (R00130, EC 2.7.1.24). Catalysed by dephospho-CoA kinase: coaE (LYB30171_02222).

Pantothenate biosynthesis, valine/L-aspartate => pantothenate (module M00119, partly present):
(1) L-Valine <=> 3-Methyl-2-oxobutanoic acid. L-Valine + 2-Oxoglutarate <=> 3-Methyl-2-oxobutanoic acid + L-Glutamate (R01214, EC 2.6.1.42). Catalysed by branched-chain amino acid aminotransferase: ilvE (LYB30171_00716).
(2) 3-Methyl-2-oxobutanoic acid => 2-Dehydropantoate. 5,10-Methylenetetrahydrofolate + 3-Methyl-2-oxobutanoic acid + H2O <=> Tetrahydrofolate + 2-Dehydropantoate (R01226, EC 2.1.2.11). Catalysed by 3-methyl-2-oxobutanoate hydroxymethyltransferase: panB (LYB30171_01609).
(3) 2-Dehydropantoate <=> (R)-Pantoate. Reaction R02472. No gene is listed for this step.
(4) New starting compound: L-Aspartate => beta-Alanine. L-Aspartate <=> beta-Alanine + CO2 (R00489, EC 4.1.1.11). Catalysed by aspartate 1-decarboxylase: panD (LYB30171_01607).
(5) (R)-Pantoate + beta-Alanine => Pantothenate. ATP + (R)-Pantoate + beta-Alanine <=> AMP + Diphosphate + Pantothenate (R02473, EC 6.3.2.1). Catalysed by pantoate--beta-alanine ligase: panC (LYB30171_01608).

Further reactions:
3-Aminopropanal => beta-Alanine. 3-Aminopropanal + NAD+ + H2O <=> beta-Alanine + NADH + H+ (R00904, EC 1.2.1.3). Catalysed by aldehyde dehydrogenase (NAD+): aldH1 (LYB30171_01543).
Pantetheine 4'-phosphate <=> Dephospho-CoA. Dephospho-CoA + H2O <=> Pantetheine 4'-phosphate + AMP (R03036, EC 3.6.1.9). Catalysed by nucleoside triphosphate diphosphatase: mazG (LYB30171_02155).
CoA + Apo-[acyl-carrier protein] => Acyl-carrier protein + Adenosine 3',5'-bisphosphate. CoA + Apo-[acyl-carrier protein] <=> Adenosine 3',5'-bisphosphate + Acyl-carrier protein (R01625, EC 2.7.8.-). Catalysed by 4'-phosphopantetheinyl transferase: LYB30171_02504.
Pantetheine => Pantetheine 4'-phosphate. ATP + Pantetheine <=> ADP + Pantetheine 4'-phosphate (R02971, EC 2.7.1.33). Catalysed by type III pantothenate kinase: coaX.
N-((R)-Pantothenoyl)-L-cysteine => (R)-4'-Phosphopantothenoyl-L-cysteine. ATP + N-((R)-Pantothenoyl)-L-cysteine <=> ADP + (R)-4'-Phosphopantothenoyl-L-cysteine (R04391, EC 2.7.1.33). Catalysed by type III pantothenate kinase: coaX.

Modules complete in this genome:
Coenzyme A biosynthesis, pantothenate => CoA (M00120)
